IMP biosynthesis via salvage pathway in Jeotgalibaca ciconiae

Class: Purine metabolism. Proteins placed by automatic annotation (unreviewed entries).

Sub-pathway: IMP from hypoxanthine
Step 1 of 1: hypoxanthine phosphoribosyltransferase (EC 2.4.2.8). Genes: hpt (EJN90_03645, A0A3Q9BL84)
  IMP + diphosphate = hypoxanthine + 5-phospho-alpha-D-ribose 1-diphosphate [RHEA:17973]
  GMP + diphosphate = guanine + 5-phospho-alpha-D-ribose 1-diphosphate [RHEA:25424]
